# Chromatin organisation > histone chaperone activities

Organism: Magnolia biondii
Source: MapMan bin assignment (PLAZA 5.0)

Chromatin organisation > histone chaperone activities > CAF1 histone chaperone complex (4):
- MBI07_g11487_MAGBIO
- MBI08_g10504_MAGBIO
- MBI06_g43013_MAGBIO
- MBI04_g31159_MAGBIO

Chromatin organisation > histone chaperone activities > FACT histone chaperone complex (3):
MBI17_g12239_MAGBIO MBI05_g16450_MAGBIO MBI17_g17503_MAGBIO

Chromatin organisation > histone chaperone activities > HIRA histone chaperone complex (3):
MBI01_g01249_MAGBIO MBI06_g35211_MAGBIO MBI03_g39653_MAGBIO

Chromatin organisation > histone chaperone activities > histone chaperone (ASF1) (2):
- MBI10_g14562_MAGBIO
- MBI10_g14563_MAGBIO

Chromatin organisation > histone chaperone activities > histone chaperone (NASP) (1):
- MBI16_g31340_MAGBIO

Chromatin organisation > histone chaperone activities > histone chaperone (NAP) (9):
MBI01_g01268_MAGBIO, MBI03_g21083_MAGBIO, MBI04_g34124_MAGBIO, MBI14_g19226_MAGBIO, MBI15_g03502_MAGBIO, MBI15_g10563_MAGBIO, MBI16_g13751_MAGBIO, MBI16_g17958_MAGBIO, MBI16_g17959_MAGBIO

Chromatin organisation > histone chaperone activities > histone chaperone (NRP) (4):
- MBI02_g23684_MAGBIO
- MBI05_g35445_MAGBIO
- MBI13_g15008_MAGBIO
- MBI18_g31321_MAGBIO

Identifier: 12.2
Parent bin: Chromatin organisation
Child terms with annotated genes: Chromatin organisation > histone chaperone activities > CAF1 histone chaperone complex (4); Chromatin organisation > histone chaperone activities > FACT histone chaperone complex (3); Chromatin organisation > histone chaperone activities > HIRA histone chaperone complex (3); Chromatin organisation > histone chaperone activities > histone chaperone (ASF1) (2); Chromatin organisation > histone chaperone activities > histone chaperone (NASP) (1); Chromatin organisation > histone chaperone activities > histone chaperone (NAP) (9); Chromatin organisation > histone chaperone activities > histone chaperone (NRP) (4)
